A KEGG organism pathway
Organism: Mycobacterium heckeshornense (Prokaryotes > Bacteria > Actinomycetota > Mycobacterium)
Genes are placed on KEGG's reference pathway by orthology. The organism may not use every step.

[Reactions]
  5'-Deoxy-5-fluorocytidine => Doxifluridine (JP19/INN). 5'-Deoxy-5-fluorocytidine + H2O <=> 5'-Deoxy-5-fluorouridine + Ammonia (R08221, EC 3.5.4.5). Catalysed by cytidine deaminase: cdd (JMUB5695_03732).
  Doxifluridine (JP19/INN) => Fluorouracil (JP19/USP/INN). 5'-Deoxy-5-fluorouridine + Orthophosphate <=> 5-FU + 5-Deoxyribose-1-phosphate (R08222, EC 2.4.2.4). Catalysed by thymidine phosphorylase: deoA (JMUB5695_03731).
  5-Fluorodeoxyuridine diphosphate => 5-Fluorodeoxyuridine triphosphate. ATP + 5-Fluorodeoxyuridine diphosphate <=> ADP + 5-Fluorodeoxyuridine triphosphate (R11895, EC 2.7.4.6). Catalysed by nucleoside-diphosphate kinase: ndk (JMUB5695_01922).
  5-Fluorodeoxyuridine triphosphate => 5-Fluorodeoxyuridine monophosphate. 5-Fluorodeoxyuridine triphosphate + H2O <=> 5-Fluorodeoxyuridine monophosphate + Diphosphate (R11896, EC 3.6.1.23). Catalysed by dUTP diphosphatase: dut (JMUB5695_03102).
  5-Fluorouridine diphosphate => 5-Fluorouridine triphosphate. ATP + 5-Fluorouridine diphosphate <=> ADP + 5-Fluorouridine triphosphate (R11894, EC 2.7.4.6). Catalysed by nucleoside-diphosphate kinase: ndk.
  Fluorouracil (JP19/USP/INN) <=> Floxuridine (USP/INN). 5-FU + 2-Deoxy-D-ribose 1-phosphate <=> 5-Fluorodeoxyuridine + Orthophosphate (R08230, EC 2.4.2.4). Catalysed by thymidine phosphorylase: deoA.
  6-Methylmercaptopurine => 6-Methylthiopurine 5'-monophosphate ribonucleotide. 6-Methylmercaptopurine + 5-Phospho-alpha-D-ribose 1-diphosphate <=> 6-Methylthiopurine 5'-monophosphate ribonucleotide + Diphosphate (R08238, EC 2.4.2.8). Catalysed by hypoxanthine phosphoribosyltransferase: hpt (JMUB5695_00408).
  Mercaptopurine (INN) => 6-Thioinosine-5'-monophosphate. 6-Mercaptopurine + 5-Phospho-alpha-D-ribose 1-diphosphate <=> 6-Thioinosine-5'-monophosphate + Diphosphate (R08237, EC 2.4.2.8). Catalysed by hypoxanthine phosphoribosyltransferase: hpt.
  6-Thioinosine-5'-monophosphate => 6-Thioxanthine 5'-monophosphate. 6-Thioinosine-5'-monophosphate + NAD+ + H2O <=> 6-Thioxanthine 5'-monophosphate + NADH + H+ (R08240, EC 1.1.1.205). Catalysed by IMP dehydrogenase: JMUB5695_03781, guaB (JMUB5695_03782).
  6-Thioxanthine 5'-monophosphate => 6-Thioguanosine monophosphate. 6-Thioxanthine 5'-monophosphate + ATP + L-Glutamine + H2O <=> 6-Thioguanosine monophosphate + AMP + Diphosphate + L-Glutamate (R08244, EC 6.3.5.2). Catalysed by GMP synthase (glutamine-hydrolysing): guaA (JMUB5695_03775).
  6-Mercaptopurine ribonucleoside triphosphate => 6-Thioinosine-5'-monophosphate. 6-Mercaptopurine ribonucleoside triphosphate + H2O <=> 6-Thioinosine-5'-monophosphate + Diphosphate (R08243, EC 3.6.1.66). Catalysed by XTP/dITP diphosphohydrolase: JMUB5695_01737.
  Tioguanine (INN) => 6-Thioguanosine monophosphate. Thioguanine + 5-Phospho-alpha-D-ribose 1-diphosphate <=> 6-Thioguanosine monophosphate + Diphosphate (R08245, EC 2.4.2.8). Catalysed by hypoxanthine phosphoribosyltransferase: hpt.
  Isoniazid (JP19/USP/INN) => Isonicotinoyl radical. Isoniazid + Hydrogen peroxide <=> Isonicotinoyl radical + Diimine + 2 H2O (R11906, EC 1.11.1.21). Catalysed by catalase-peroxidase: katG2 (JMUB5695_02366).

This pathway is Drug metabolism - other enzymes - Mycobacterium heckeshornense.
KEGG pathway mhek00983
Class: Metabolism > Xenobiotics biodegradation and metabolism
